Pyrimidine catabolism in Hafnia paralvei FDAARGOS 158
Subsystem of AGORA2 Hafnia paralvei FDAARGOS 158, a genome-scale metabolic model of Hafnia paralvei FDAARGOS 158, version 2.01. It holds 12 reactions and 7 genes.
Reactions are grouped by the subsystem they have in other AGORA2 strains.

reaction | equation | compartment | EC | gene rule | PMID
CSND: Cytosine Deaminase | cytosine + H2O + H+ → Ammonium + uracil | cytoplasm | 3.5.4.1 | Hafnia_paralvei_FDAARGOS_158__.RAST.CDS.1203 | -
PYNP2r: Pyrimidine-Nucleoside Phosphorylase (Uracil) | phosphate + Uridine ⇌ alpha-D-Ribose 1-phosphate + uracil | cytoplasm | 2.4.2.2, 2.4.2.3 | Hafnia_paralvei_FDAARGOS_158__.RAST.CDS.716 | -
DUTPDP: DUTP Diphosphatase | dUTP + H2O → dUMP + H+ + Diphosphate | cytoplasm | 3.6.1.-, 3.6.1.23, 3.6.1.9 | Hafnia_paralvei_FDAARGOS_158__.RAST.CDS.873 | -
NTD1: 5-Nucleotidase (dUMP) | dUMP + H2O → Deoxyuridine + phosphate | cytoplasm | 3.1.3.5, 3.1.3.89 | Hafnia_paralvei_FDAARGOS_158__.RAST.CDS.2087 or Hafnia_paralvei_FDAARGOS_158__.RAST.CDS.151 | -
MCSNAH1r: 5-Methylcytosine aminohydrolase | 5-Methylcytosine + H2O + H+ → Ammonium + Thymine | cytoplasm | 3.5.4.1 | Hafnia_paralvei_FDAARGOS_158__.RAST.CDS.1203 | -
TMDPP: Thymidine Phosphorylase | phosphate + Thymidine ⇌ 2-Deoxy-D-ribose 1-phosphate + Thymine | cytoplasm | 2.4.2.2, 2.4.2.4 | Hafnia_paralvei_FDAARGOS_158__.RAST.CDS.289 | -
NTD2: 5-Nucleotidase (UMP) | H2O + UMP → phosphate + Uridine | cytoplasm | 3.1.3.5 | Hafnia_paralvei_FDAARGOS_158__.RAST.CDS.2087 | -
NTD3: 5-Nucleotidase (dCMP) | dCMP + H2O → Deoxycytidine + phosphate | cytoplasm | 3.1.3.5, 3.1.3.89 | Hafnia_paralvei_FDAARGOS_158__.RAST.CDS.2087 | -
DCYTD: Deoxycytidine Deaminase | Deoxycytidine + H2O + H+ → Deoxyuridine + Ammonium | cytoplasm | 3.5.4.5 | Hafnia_paralvei_FDAARGOS_158__.RAST.CDS.3726 | -
NTD4: 5-Nucleotidase (CMP) | CMP + H2O → Cytidine + phosphate | cytoplasm | 3.1.3.5, 3.1.3.91 | Hafnia_paralvei_FDAARGOS_158__.RAST.CDS.2087 | -
CYTD: Cytidine Deaminase | Cytidine + H2O + H+ → Ammonium + Uridine | cytoplasm | 3.5.4.5 | Hafnia_paralvei_FDAARGOS_158__.RAST.CDS.3726 | -
NTD5: 5-Nucleotidase (dTMP) | dTMP + H2O → phosphate + Thymidine | cytoplasm | 3.1.3.35, 3.1.3.5, 3.1.3.89 | Hafnia_paralvei_FDAARGOS_158__.RAST.CDS.2087 | -